Organism: Agitococcus lubricus. Proteins placed by automatic annotation (unreviewed entries).

Member: cysteine desulfurase (EC 2.8.1.7). Genes: iscS (C8N29_102241, A0A2T5J2T7)
  (sulfur carrier)-H + L-cysteine = (sulfur carrier)-SH + L-alanine [RHEA:43892]

Pathway: iron-sulfur cluster biosynthesis (cofactor biosynthesis) in Agitococcus lubricus.
